L-threonine biosynthesis in Psychromicrobium silvestre

Class: Amino-acid biosynthesis. Proteins placed by automatic annotation (unreviewed entries).

Sub-pathway: L-threonine from L-aspartate
Step 1 of 5: aspartate kinase (EC 2.7.2.4). Genes: FHU41_002449 (A0A7Y9S7Q5)
  L-aspartate + ATP = 4-phospho-L-aspartate + ADP [RHEA:23776]
Step 3 of 5: homoserine dehydrogenase (EC 1.1.1.3). Genes: FHU41_001037 (A0A7Y9LSJ8)
  L-homoserine + NAD(+) = L-aspartate 4-semialdehyde + NADH + H(+) [RHEA:15757]
  L-homoserine + NADP(+) = L-aspartate 4-semialdehyde + NADPH + H(+) [RHEA:15761]
Step 4 of 5: homoserine kinase (EC 2.7.1.39). Genes: thrB (FHU41_001035, A0A7Y9LSK2)
  L-homoserine + ATP = O-phospho-L-homoserine + ADP + H(+) [RHEA:13985]
Step 5 of 5: threonine synthase (EC 4.2.3.1). Genes: FHU41_001036 (A0A7Y9LSK9)
  O-phospho-L-homoserine + H2O = L-threonine + phosphate [RHEA:10840]
